# Chromatin organisation > histones

Organism: Cyanidioschyzon merolae
Source: MapMan bin assignment (Mercator4 X4, Ensembl Plants 39)

Chromatin organisation > histones > H2A-type histone (3):
CMN170C, CYME_CMN174C, CYME_CMR457C

Chromatin organisation > histones > H2B-type histone (1):
- CMN145C

Chromatin organisation > histones > H3-type histone (1):
CMN165C

Chromatin organisation > histones > H4-type histone (1):
CMN166C

Identifier: 12.1
Parent bin: Chromatin organisation
Child terms with annotated genes: Chromatin organisation > histones > H2A-type histone (3); Chromatin organisation > histones > H2B-type histone (1); Chromatin organisation > histones > H3-type histone (1); Chromatin organisation > histones > H4-type histone (1)
